A KEGG organism pathway
Organism: Vespula pensylvanica (western yellowjacket) (Eukaryotes > Animals > Insects > Hymenoptera)
Derived from the reference map by orthology, which does not show that the pathway is active here.

## Reaction sequence 1
Step 1: C22970 => C22971. C22970 + H2O <=> C22971 + Hexadecanoic acid (R13398, EC 3.-.-.-). Catalysed by GPI inositol-deacylase: PGAP1 (122637619).
Step 2: C22971 => C22963. C22971 + H2O <=> C22963 + Ethanolamine phosphate (R13399, EC 3.1.-.-). Catalysed by ethanolamine phosphate phosphodiesterase: PGAP5 (122628130).
Step 3: C22963 => C22964. C22963 + H2O <=> C22964 + Unsaturated fatty acid (R13394, EC 3.1.1.-). Catalysed by post-GPI attachment to proteins factor 3: PGAP3 (122637824).
Step 4: C22964 => C22965. C22964 + Stearoyl-CoA <=> C22965 + CoA (R13396, EC 2.3.1.-). Catalysed by post-GPI attachment to proteins factor 2: 122627758, 122633735.

## Reaction sequence 2
Step 1: 1-Phosphatidyl-D-myo-inositol => (GlcNAc)1 (Ino-P)1. UDP-N-acetyl-D-glucosamine + 1-Phosphatidyl-D-myo-inositol <=> UDP + G00143 (R05916, EC 2.4.1.198). Catalysed by phosphatidylinositol N-acetylglucosaminyltransferase subunit A: PIG-A (122634978); phosphatidylinositol N-acetylglucosaminyltransferase subunit C: PIG-C (122631948); phosphatidylinositol N-acetylglucosaminyltransferase subunit Q: 122631846; phosphatidylinositol N-acetylglucosaminyltransferase subunit P: PIG-P (122634593).
Step 2: (GlcNAc)1 (Ino-P)1 => (GlcN)1 (Ino-P)1. G00143 + H2O <=> G00144 + Acetate (R05917, EC 3.5.1.89). Catalysed by N-acetylglucosaminylphosphatidylinositol deacetylase: PIG-L (122637261).
Step 3: (GlcN)1 (Ino-P)1 => (GlcN)1 (Ino(acyl)-P)1. G00144 + Palmitoyl-CoA <=> G00145 + CoA (R05918, EC 2.3.-.-). Catalysed by glucosaminylphosphatidylinositol acyltransferase: 122631622.
Step 4: (GlcN)1 (Ino(acyl)-P)1 => (GlcN)1 (Ino(acyl)-P)1 (Man)1. Dolichyl phosphate D-mannose + G00145 <=> Dolichyl phosphate + G00146 (R05919, EC 2.4.1.-). Catalysed by GPI mannosyltransferase 1 subunit M: PIG-M (122629882); GPI mannosyltransferase 1 subunit X: 122636648.
Step 5: (GlcN)1 (Ino(acyl)-P)1 (Man)1 <=> (GlcN)1 (Ino(acyl)-P)1 (Man)2. G00146 + Dolichyl phosphate D-mannose <=> G13128 + Dolichyl phosphate (R12350, EC 2.4.1.-). Catalysed by GPI mannosyltransferase 2: PIG-V (122632221).
Step 6: (GlcN)1 (Ino(acyl)-P)1 (Man)2 <=> (GlcN)1 (Ino(acyl)-P)1 (Man)2 (EtN)1 (P)1. G13128 + Phosphatidylethanolamine <=> G00148 + 1,2-Diacyl-sn-glycerol (R12351, EC 2.7.-.-). Catalysed by GPI ethanolamine phosphate transferase 1: 122634826.
Step 7: (GlcN)1 (Ino(acyl)-P)1 (Man)2 (EtN)1 (P)1 => (GlcN)1 (Ino(acyl)-P)1 (Man)3 (EtN)1 (P)1. Dolichyl phosphate D-mannose + G00148 <=> Dolichyl phosphate + G00149 (R05922, EC 2.4.1.-). Catalysed by GPI mannosyltransferase 3: PIG-B (122637606).
Step 8: (GlcN)1 (Ino(acyl)-P)1 (Man)3 (EtN)1 (P)1 => (GlcN)1 (Ino(acyl)-P)1 (Man)3 (EtN)2 (P)2. Phosphatidylethanolamine + G00149 <=> 1,2-Diacyl-sn-glycerol + G13044 (R08107, EC 2.7.-.-). Catalysed by GPI ethanolamine phosphate transferase 2/3 subunit F: PIG-F (122628921); GPI ethanolamine phosphate transferase 3 subunit O: PIG-O (122626925).
Step 9: (GlcN)1 (Ino(acyl)-P)1 (Man)3 (EtN)2 (P)2 => (GlcN)1 (Ino(acyl)-P)1 (Man)3 (EtN)3 (P)3. Phosphatidylethanolamine + G13044 <=> 1,2-Diacyl-sn-glycerol + G13152 (R12702, EC 2.7.-.-). Catalysed by GPI ethanolamine phosphate transferase 2/3 subunit F: PIG-F; ethanolamine phosphate transferase 2 subunit G: PIG-G (122627259).

## Further reactions
Dolichyl phosphate D-mannose + (GlcN)1 (Ino(acyl)-P)1 (Man)3 (EtN)1 (P)1 => (GlcN)1 (Ino(acyl)-P)1 (Man)4 (EtN)1 (P)1. Dolichyl phosphate D-mannose + G00149 <=> Dolichyl phosphate + G00140 (R07129, EC 2.4.1.-). Catalysed by GPI mannosyltransferase 4: PIG-Z (122630954).
(GlcN)1 (Ino(acyl)-P)1 (Man)4 (EtN)1 (P)1 + Phosphatidylethanolamine => (GlcN)1 (Ino(acyl)-P)1 (Man)4 (EtN)2 (P)2. Phosphatidylethanolamine + G00140 <=> 1,2-Diacyl-sn-glycerol + G00141 (R05923, EC 2.7.-.-). Catalysed by GPI ethanolamine phosphate transferase 2/3 subunit F: PIG-F; GPI ethanolamine phosphate transferase 3 subunit O: PIG-O.
(GlcN)1 (Ino(acyl)-P)1 (Man)4 (EtN)2 (P)2 + Phosphatidylethanolamine => (GlcN)1 (Ino(acyl)-P)1 (Man)4 (EtN)3 (P)3. Phosphatidylethanolamine + G00141 <=> 1,2-Diacyl-sn-glycerol + G00151 (R05924, EC 2.7.-.-). Catalysed by GPI ethanolamine phosphate transferase 2/3 subunit F: PIG-F; ethanolamine phosphate transferase 2 subunit G: PIG-G.
C22972 => Hexadecanoic acid + C22966. C22972 + H2O <=> C22966 + Hexadecanoic acid (R12687, EC 3.-.-.-). Catalysed by GPI inositol-deacylase: PGAP1.
C22966 => C22967. C22966 + H2O <=> C22967 + Unsaturated fatty acid (R13395, EC 3.1.1.-). Catalysed by post-GPI attachment to proteins factor 3: PGAP3.

## Other genes on the map
GAA1 (122628783): glycosylphosphatidylinositol anchor attachment 1 protein [K05289]
PIG-S (122629569): GPI transamidase component PIG-S [K05291]
PIG-U (122634641): phosphatidylinositol glycan anchor biosynthesis class U protein [K05293]
PIG-T (122634724): GPI transamidase component PIG-T [K05292]
PIG-K (122637078): putative GPI-anchor transamidase [K05290]

This pathway is Glycosylphosphatidylinositol (GPI)-anchor biosynthesis - Vespula pensylvanica (western yellowjacket).
KEGG pathway vps00563
Class: Metabolism > Glycan biosynthesis and metabolism

## Modules complete in this genome
GPI-anchor remodeling (M00983)
